Beta-carotene biosynthesis in Taphrina deformans PYCC 5710

Class: Carotenoid biosynthesis. Proteins placed by automatic annotation (unreviewed entries).

Member: lycopene beta-cyclase (EC 5.5.1.19). Genes: TAPDE_005571 (R4XGH3)
  gamma-carotene = all-trans-beta-carotene [RHEA:32239]
  all-trans-lycopene = gamma-carotene [RHEA:32219]
